Organism: Streptomyces marincola. Proteins placed by automatic annotation (unreviewed entries).

Sub-pathway: L-ectoine from L-aspartate 4-semialdehyde
Step 1 of 3: diaminobutyrate--2-oxoglutarate transaminase (EC 2.6.1.76). Genes: CAG99_23580 (A0A1W7D3A0)
  L-2,4-diaminobutanoate + 2-oxoglutarate = L-aspartate 4-semialdehyde + L-glutamate [RHEA:11160]
Step 2 of 3: diaminobutyrate acetyltransferase (EC 2.3.1.178). Genes: ectA (CAG99_23585, A0A1W7D4A4)
  L-2,4-diaminobutanoate + acetyl-CoA = (2S)-4-acetamido-2-aminobutanoate + CoA + H(+) [RHEA:16901]
Step 3 of 3: ectoine synthase (EC 4.2.1.108). Genes: ectC (CAG99_23575, A0A1W7D2U9)
  (2S)-4-acetamido-2-aminobutanoate = L-ectoine + H2O [RHEA:17281]

Pathway: ectoine biosynthesis (amine and polyamine biosynthesis) in Streptomyces marincola.
